One subsystem of KBase model GCF_000517625.1, a genome-scale metabolic model of Halostagnicola larsenii XH-48: 4 reactions and 4 genes.
The model file names no subsystems; reactions are grouped by the subsystem or pathway that their identifiers have in BiGG, VMH, KEGG or MetaCyc, so a group may be only a fragment of its pathway.

1. Biotin:CoA ligase (AMP-forming), EC 6.2.1.11, 6.3.4.10, 6.3.4.11
   PPi + Biotinyl-5-AMP -> ATP + BIOT  (cytosol)
   Genes: HALLA_RS10205

2. 6-Carboxyhexanoyl-CoA:L-alanine C-carboxyhexanoyltransferase (decarboxylating), EC 2.3.1.47
   L-Alanine + H+ + Pimeloyl-CoA -> CoA + CO2 + 8-Amino-7-oxononanoate  (cytosol)
   Genes: bioF

3. S-Adenosyl-L-methionine:8-amino-7-oxononanoate aminotransferase, EC 2.6.1.62
   S-Adenosyl-L-methionine + 8-Amino-7-oxononanoate <-> 7-8-Diaminononanoate + S-Adenosyl-4-methylthio-2-oxobutanoate  (cytosol)
   Genes: HALLA_RS14205

4. 7,8-Diaminononanoate:carbon-dioxide cyclo-ligase, EC 6.3.3.3
   ATP + CO2 + 7-8-Diaminononanoate -> ADP + Phosphate + 3 H+ + Dethiobiotin  (cytosol)
   Genes: bioD

Subsystem: Biotin metabolism